One subsystem of KBase model GCF_000013185.1, a genome-scale metabolic model of Baumannia cicadellinicola str. Hc (Homalodisca coagulata): 18 reactions.
The model file names no subsystems; reactions are grouped by the subsystem or pathway that their identifiers have in BiGG, VMH, KEGG or MetaCyc, so a group may be only a fragment of its pathway.

1. (R)-3-Hydroxytetradecanoly-[acyl-carrier-protein]:UDP-N-acetyl-glucosamine 3-O-(3-hydroxytetradecanoyl)transferase, EC 2.3.1.129
   UDP-N-acetylglucosamine + H+ + HMA => UDP-3-O-(beta-hydroxymyristoyl)-N-acetylglucosamine + ACP  (cytosol)

2. UDP-3-O-[(3R)-3-hydroxymyristoyl]-N-acetylglucosamine amidohydrolase, EC 3.5.1.108
   H2O + UDP-3-O-(beta-hydroxymyristoyl)-N-acetylglucosamine => Acetate + UDP-3-O-(beta-hydroxymyristoyl)-D-glucosamine  (cytosol)

3. (3R)-3-hydroxymyristoyl-[acyl-carrier protein]:UDP-3-O-[(3R)-3-hydroxymyristoyl]-alpha-D-glucosamine N-acetyltransferase, EC 2.3.1.191
   UDP-3-O-(beta-hydroxymyristoyl)-D-glucosamine + HMA => UDP-2,3-bis(3-hydroxytetradecanoyl)glucosamine + ACP  (cytosol)

4. UDP-2,3-bis(3-hydroxytetradecanoyl)glucosamine:2,3-bis-(3-hydroxytetradecanoyl)-alpha-D-glucosaminyl-1-phosphate 2,3-bis(3-hydroxytetradecanoyl)-glucosaminyltransferase, EC 2.4.1.182
   UDP-2,3-bis(3-hydroxytetradecanoyl)glucosamine + Lipid X => UDP + Lipid A disaccharide  (cytosol)

5. ATP:2,3,2',3'-tetrakis(3-hydroxytetradecanoyl)-D-glucosaminyl-beta-D-1,6-glucosaminyl-alpha-phosphate 4-O'-phosphotransferase, EC 2.7.1.130
   ATP + Lipid A disaccharide => ADP + H+ + Lipid IV(A)  (cytosol)

6. CMP-3-deoxy-D-manno-oct-2-ulosonate:lipid IVA 3-deoxy-D-manno-oct-2-ulosonate transferase, EC 2.4.99.12
   CMP-KDO + Lipid IV(A) => CMP + H+ + KDO-lipid IV(A)  (cytosol)

7. CMP-3-deoxy-D-manno-oct-2-ulosonate:(KDO)-lipid IVA 3-deoxy-D-manno-oct-2-ulosonate transferase, EC 2.4.99.13
   CMP-KDO + KDO-lipid IV(A) => CMP + H+ + kdo2-lipid iva  (cytosol)

8. Endotoxin Synthesis (lauroyl transferase), EC 2.3.1.-, 2.3.1.241
   kdo2-lipid iva + Dodecanoyl-ACP => Lauroyl-KDO2-lipid IV(A) + ACP  (cytosol)

9. Endotoxin Synthesis (myristoyl transferase), EC 2.3.1.-
   Lauroyl-KDO2-lipid IV(A) + Myristoyl-ACP => kdo2-lipid a + ACP  (cytosol)

10. UDP-2,3-bis[(3R)-3-hydroxymyristoyl]-alpha-D-glucosamine 2,3-bis[(3R)-3-hydroxymyristoyl]-beta-D-glucosaminyl 1-phosphate phosphohydrolase, EC 3.6.1.54
   H2O + UDP-2,3-bis(3-hydroxytetradecanoyl)glucosamine => 2 H+ + UMP + Lipid X  (cytosol)

11. phosphoenolpyruvate:D-arabinose-5-phosphate C-(1-carboxyvinyl)transferase (phosphate-hydrolysing, 2-carboxy-2-oxoethyl-forming), EC 2.5.1.55, 4.1.2.16
   H2O + Phosphoenolpyruvate + D-Arabinose5-phosphate => Phosphate + 3-Deoxy-D-manno-octulosonate8-phosphate  (cytosol)

12. 3-Deoxy-D-manno-octulosonate-8-phosphate 8-phosphohydrolase, EC 3.1.3.45
   H2O + 3-Deoxy-D-manno-octulosonate8-phosphate => Phosphate + KDO  (cytosol)

13. CTP:3-deoxy-D-manno-octulosonate cytidylyltransferase, EC 2.7.7.38
   CTP + KDO => PPi + H+ + CMP-KDO  (cytosol)

14. D-glycero-beta-D-manno-heptose-7-phosphate aldose-ketose-isomerase, EC 5.3.1.28
   Sedoheptulose7-phosphate => D-Glycero-D-manno-heptose7-phosphate  (cytosol)

15. ATP:D-glycero-beta-D-manno-heptose 7-phosphate 1-phosphotransferase, EC 2.7.1.167
   ATP + D-Glycero-D-manno-heptose7-phosphate => ADP + H+ + D-Glycero-D-manno-heptose1-7-bisphosphate  (cytosol)

16. D-glycero-beta-D-manno-heptose 1,7-bisphosphate 7-phosphohydrolase, EC 3.1.3.82
   H2O + D-Glycero-D-manno-heptose1-7-bisphosphate => Phosphate + D-Glycero-D-manno-heptose1-phosphate  (cytosol)

17. ATP:D-glycero-beta-D-manno-heptose 1-phosphate adenylyltransferase, EC 2.7.7.70
   ATP + D-Glycero-D-manno-heptose1-phosphate => PPi + ADP-D-glycero-D-manno-heptose  (cytosol)

18. ADP-D-glycero-D-manno-heptose 6-epimerase, EC 5.1.3.20
   ADP-D-glycero-D-manno-heptose => ADP-L-glycero-D-manno-heptose  (cytosol)

Subsystem: Lipopolysaccharide biosynthesis